Organism: Limimaricola cinnabarinus. Proteins placed by automatic annotation (unreviewed entries).

Sub-pathway: UMP from uracil
Step 1 of 1: uracil phosphoribosyltransferase (EC 2.4.2.9). Genes: upp (CJ301_16020, A0A2G1MCL9)
  UMP + diphosphate = 5-phospho-alpha-D-ribose 1-diphosphate + uracil [RHEA:13017]

Pathway: UMP biosynthesis via salvage pathway (pyrimidine metabolism) in Limimaricola cinnabarinus.
